Thiamine diphosphate biosynthesis in Filifactor alocis ATCC 35896

Class: Cofactor biosynthesis. Proteins placed by automatic annotation (unreviewed entries).

Member: tRNA uracil 4-sulfurtransferase (EC 2.8.1.4). Genes: thiI (HMPREF0389_00287, D6GRT1)
  [ThiI sulfur-carrier protein]-S-sulfanyl-L-cysteine + a uridine in tRNA + 2 reduced [2Fe-2S]-[ferredoxin] + ATP + H(+) = [ThiI sulfur-carrier protein]-L-cysteine + a 4-thiouridine in tRNA + 2 oxidized [2Fe-2S]-[ferredoxin] + AMP + diphosphate [RHEA:24176]
  [ThiS sulfur-carrier protein]-C-terminal Gly-Gly-AMP + S-sulfanyl-L-cysteinyl-[cysteine desulfurase] + AH2 = [ThiS sulfur-carrier protein]-C-terminal-Gly-aminoethanethioate + L-cysteinyl-[cysteine desulfurase] + A + AMP + 2 H(+) [RHEA:43340]
